MapMan bin: Multi-process regulation > TOR (Target Of Rapamycin) signalling > TOR kinase substrates > TOR-dependent ribosomal protein S6 kinase (S6K)
Species: Olea europaea
Database: MapMan bin assignment (PLAZA 5.0)
Identifier: 27.10.2.1
Parent bin: Multi-process regulation > TOR (Target Of Rapamycin) signalling > TOR kinase substrates

Genes assigned to this bin (3):
- Oeu034672.1
- Oeu001384.2
- Oeu026940.1
